Siroheme biosynthesis in Clostridium novyi NT

Class: Porphyrin-containing compound metabolism. Proteins placed by automatic annotation (unreviewed entries).

Sub-pathway: sirohydrochlorin from precorrin-2
Step 1 of 1: precorrin-2 dehydrogenase (EC 1.3.1.76). Genes: NT01CX_0263 (A0Q2B2)
  precorrin-2 + NAD(+) = sirohydrochlorin + NADH + 2 H(+) [RHEA:15613]
